Starch and sucrose metabolism in Accumulibacter phosphatis (strain UW-1)
Subsystem of Path2Models BMID000000140997, a genome-scale metabolic model of Accumulibacter phosphatis (strain UW-1). It holds 15 reactions and 22 genes.
The model assigns no subsystems; reactions are grouped by the KEGG pathway of their KEGG reaction, so a group may be only a fragment of its pathway. Arrows are two-way because the pipeline did not curate directions.

1. alpha-D-Glucose 6-phosphate ketol-isomerase, EC 5.3.1.9
   beta-D-fructofuranose 6-phosphate(2-) <=> alpha-D-glucose 6-phosphate(2-)  (intracellular)
   Genes: CAP2UW1_2124 or MetaCyc_GHXL_2135_MONOMER

2. alpha-D-Glucose 1-phosphate 1,6-phosphomutase, EC 5.4.2.10, 5.4.2.2, 5.4.2.5, 5.4.2.6, 5.4.2.8
   alpha-D-glucose 6-phosphate(2-) <=> alpha-D-glucose 1-phosphate(2-)  (intracellular)
   Genes: CAP2UW1_2125 or CAP2UW1_2943 or MetaCyc_GHXL_2136_MONOMER

3. UTP:alpha-D-glucose-1-phosphate uridylyltransferase, EC 2.7.7.9
   H(+) + diphosphate(3-) + UDP-D-glucose(2-) <=> H(+) + UTP (3-) + alpha-D-glucose 1-phosphate(2-)  (intracellular)
   Genes: CAP2UW1_3404 or MetaCyc_GHXL_3434_MONOMER

4. ATP:alpha-D-glucose-1-phosphate adenylyltransferase, EC 2.7.7.27
   H(+) + ATP + alpha-D-glucose 1-phosphate(2-) <=> diphosphate(3-) + ADP-D-glucose  (intracellular)
   Genes: CAP2UW1_2126 or MetaCyc_GHXL_2137_MONOMER

5. ADP-glucose:1,4-alpha-D-glucan 4-alpha-D-glucosyltransferase, EC 2.4.1.21
   linear maltodextrin + ADP <=> ADP-D-glucose + linear maltodextrin  (intracellular)
   Genes: CAP2UW1_2127

6. 1,4-alpha-D-Glucan:1,4-alpha-D-glucan 6-alpha-D-(1,4-alpha-D-glucano)-transferase, EC 2.4.1.18
   linear maltodextrin <=> starch  (intracellular)
   Genes: CAP2UW1_0256 or CAP2UW1_2061

7. 1,4-alpha-D-Glucan:orthophosphate alpha-D-glucosyltransferase, EC 2.4.1.1
   linear maltodextrin + alpha-D-glucose 1-phosphate(2-) <=> starch + phosphate  (intracellular)
   Genes: CAP2UW1_0255 or CAP2UW1_2663

8. R09995
   alpha,alpha-trehalose <=> starch  (intracellular)
   Genes: CAP2UW1_1590

9. 1,4-alpha-D-Glucan:1,4-alpha-D-glucan 4-alpha-D-glycosyltransferase, EC 2.4.1.25
   maltose <=> D-glucopyranose + linear maltodextrin  (intracellular)
   Genes: CAP2UW1_1512

10. alpha-maltose 1-phosphate:(1->4)-alpha-D-glucan 4-alpha-D-maltosyltransferase, EC 2.4.99.16
   linear maltodextrin + phosphate <=> alpha-maltose 1-phosphate + linear maltodextrin  (intracellular)
   Genes: CAP2UW1_2662

11. ATP:alpha-D-glucose 6-phosphotransferase, EC 2.7.1.1, 2.7.1.2
   H(+) + alpha-D-glucose 6-phosphate(2-) + ADP <=> ATP + alpha-D-glucose  (intracellular)
   Genes: CAP2UW1_0254

12. maltose glucohydrolase, EC 3.2.1.20
   maltose + H2O <=> 2 alpha-D-glucose  (intracellular)
   Genes: CAP2UW1_1512

13. alpha-D-Glucose 6-phosphate phosphohydrolase, EC 3.1.3.9
   H2O + alpha-D-glucose 6-phosphate(2-) <=> phosphate + alpha-D-glucose  (intracellular)
   Genes: CAP2UW1_0254

14. UDP-glucose:NAD+ 6-oxidoreductase, EC 1.1.1.22
   H2O + UDP-D-glucose(2-) + 2 NAD(+) <=> 3 H(+) + 2 NADH(2-) + UDP-alpha-D-glucuronate(3-)  (intracellular)
   Genes: CAP2UW1_3291 or MetaCyc_GHXL_2627_MONOMER or MetaCyc_GHXL_3321_MONOMER

15. ATP:D-fructose 6-phosphotransferase, EC 2.7.1.1, 2.7.1.4
   H(+) + ADP + beta-D-fructofuranose 6-phosphate(2-) <=> beta-D-fructofuranose + ATP  (intracellular)
   Genes: CAP2UW1_0063

Genes: CAP2UW1_2124, MetaCyc_GHXL_2135_MONOMER, CAP2UW1_2125, CAP2UW1_2943, MetaCyc_GHXL_2136_MONOMER, CAP2UW1_0254, CAP2UW1_3404, MetaCyc_GHXL_3434_MONOMER, CAP2UW1_3291, MetaCyc_GHXL_2627_MONOMER, MetaCyc_GHXL_3321_MONOMER, CAP2UW1_0063, CAP2UW1_2126, MetaCyc_GHXL_2137_MONOMER, CAP2UW1_0256, CAP2UW1_2061, CAP2UW1_0255, CAP2UW1_2663, CAP2UW1_1512, CAP2UW1_2127, CAP2UW1_2662, CAP2UW1_1590